Caprolactam degradation - Streptomyces harbinensis
KEGG pathway shar00930
Organism: Streptomyces harbinensis (Prokaryotes > Bacteria > Actinomycetota > Streptomyces)
The steps and any description are KEGG's general ones. This genome's genes are matched to them by orthology.
Only part of this genome's gene assignments is listed here.
Class: Metabolism > Xenobiotics biodegradation and metabolism

Reactions:
* Adipate semialdehyde => Adipate. Adipate semialdehyde + NADP+ + H2O <=> Adipate + NADPH + H+ (R05099, EC 1.2.1.4). Catalysed by NADP-dependent aldehyde dehydrogenase: HUT13_04790.
* 5-Carboxy-2-pentenoyl-CoA => (3S)-3-Hydroxyadipyl-CoA. 5-Carboxy-2-pentenoyl-CoA + H2O <=> (3S)-3-Hydroxyadipyl-CoA (R06942, EC 4.2.1.17). Catalysed by enoyl-CoA hydratase: HUT13_21170.
